EMBL GEMs Aestuariivita atlantica 22II S11 z3: Lipids
Organism: Aestuariivita atlantica 22II S11 z3
6 reactions and 4 genes.
The model file names no subsystems; reactions are grouped by the subsystem or pathway that their identifiers have in BiGG, VMH, KEGG or MetaCyc, so a group may be only a fragment of its pathway.

reaction | equation | compartment | EC | gene rule | PMID
ACACT5r_1: Acetyl CoA C acyltransferase  decanoyl CoA | Acetyl-CoA + Decanoyl CoA <=> 3-Oxododecanoyl-CoA + CoA | cytosol | 2.3.1.16 | - | -
ACACT6r_1: Acetyl CoA C acyltransferase  dodecanoyl CoA | Acetyl-CoA + Dodecanoyl CoA n C120CoA <=> 3-Oxotetradecanoyl-CoA + CoA | cytosol | - | - | -
ACOAD20: Acyl CoA dehydrogenase  2 methylbutnoyl CoA | O2 + 2 2-Methylbutanoyl-CoA => 2 H2O + 2 Trans-2-Methylbut-2-enoyl-CoA | cytosol | 1.3.99.2 | WP_050529336.1 | -
ACOAD4_1: Acyl CoA dehydrogenase  decanoyl CoA | NAD+ + Decanoyl CoA <=> Trans-Dec-2-enoyl-CoA + H+ + NADH | cytosol | 1.1.1, 1.3.99.3 | WP_050529336.1 or WP_050530308.1 | -
ACOAD5_1: Acyl CoA dehydrogenase  dodecanoyl CoA | NAD+ + Dodecanoyl CoA n C120CoA <=> H+ + NADH + Trans Dodec 2 enoyl CoA | cytosol | - | WP_050529336.1 or WP_050530308.1 | -
KAS2: B-ketoacyl synthetase (n-C14:0) | Acetyl-CoA + 17 H+ + 6 Malonyl-CoA + 12 NADPH => 6 CO2 + 7 CoA + 5 H2O + 12 NADP+ + Tetradecanoate (n-C14:0) | cytosol | 2.3.1.41 | WP_050529219.1 and WP_050529272.1 | -

Genes: WP_050529336.1, WP_050530308.1, WP_050529219.1, WP_050529272.1